Pyrimidine degradation in Aerococcus Group 1 ACS-120-V-Col10a

Genome GCF_000193205.1 (Bacilli); 4 of 7 orthologous groups present.

- SsuD, Pyrimidine monooxygenase RutA (COG2141; EC 1.14.99.46): HMPREF9243_RS02705 (WP_013668873.1, 333 aa), HMPREF9243_RS04425 (WP_013668507.1, 358 aa), HMPREF9243_RS04430 (WP_013669452.1, 355 aa), HMPREF9243_RS07310 (WP_013669183.1, 337 aa)
  (1) uracil + FMNH2 + NADH + O2 = (Z)-3-ureidoacrylate + FMN + NAD(+) + H2O + H(+). (2) thymine + FMNH2 + NADH + O2 = (Z)-2-methylureidoacrylate + FMN + NAD(+) + H2O + H(+)
- PncA, Ureidoacrylate amidohydrolase (COG1335; EC 3.5.1.110): HMPREF9243_RS00195 (WP_013669493.1, 182 aa), HMPREF9243_RS09070 (WP_013668732.1, 185 aa)
  (1) (Z)-3-ureidoacrylate + H2O + H(+) = (Z)-3-aminoacrylate + NH4(+) + CO2. (2) (Z)-2-methylureidoacrylate + H2O + H(+) = (Z)-2-methylaminoacrylate + NH4(+) + CO2
- NfnB, Malonic semialdehyde reductase (COG0778; EC 1.1.1.298): HMPREF9243_RS00540 (WP_013668935.1, 207 aa), HMPREF9243_RS02650 (WP_013669523.1, 254 aa)
  3-hydroxypropanoate + NADP(+) = 3-oxopropanoate + NADPH + H(+)
- UraA, Xanthine/uracil permease (COG2233): HMPREF9243_RS01765 (WP_013669175.1, 440 aa), HMPREF9243_RS02755 (WP_013668919.1, 430 aa)
Not found in this genome: RidA (COG0251), YdfG (COG4221), RutF (COG1853)
